RNA processing > pre-mRNA splicing > U6-associated LSm accessory ribonucleoprotein complex > component LSm6
Brachypodium distachyon, MapMan bin assignment (PLAZA 5.0)

Identifier: 16.2.3.6
Parent bin: RNA processing > pre-mRNA splicing > U6-associated LSm accessory ribonucleoprotein complex

Genes assigned to this bin (2):
- LOC100830041 (U6 snRNA-associated Sm-like protein LSm6)
- LOC100838348 (U6 snRNA-associated Sm-like protein LSm6)
